farnesylcysteine salvage pathway

Organism: Zea mays Il14H
Source: MaizeGDB_E2P2_Il14H E2P2 pathway table (computationally predicted pathway/genome database)

Reaction steps:
1. S-(2E,6E)-farnesyl-L-cysteine + dioxygen + H2O => (2E,6E)-farnesal + L-cysteine + hydrogen peroxide (EC 1.8.3.6; RXN-11623)
   no enzyme is linked to this step in the database
2. (2E,6E)-farnesal + NADPH + H+ => (2E,6E)-farnesol + NADP+ (EC 1.1.1.216; FARNESOL-DEHYDROGENASE-RXN)
   no enzyme is linked to this step in the database
3. CTP + (2E,6E)-farnesol => CDP + (2E,6E)-farnesyl phosphate + H+ (EC 2.7.1.216; RXN-11625)
   enzyme: farnesol kinase, encoded by Zm00028ab200630, Zm00028ab378020
4. (2E,6E)-farnesyl phosphate + CTP => (2E,6E)-farnesyl diphosphate + CDP (EC 2.7.4.32; RXN-11626)
   no enzyme is linked to this step in the database

Genes (2): Zm00028ab200630, Zm00028ab378020

Identifier: PWY-6577
Synonyms: farnesylcysteine detoxification pathway; (E,E)-farnesyl diphosphate biosynthesis II; all trans-farnesyl diphosphate biosynthesis II; farnesylcysteine from farnesylated protein salvage pathway
Pathway class: All-Trans-Farnesyl-PP-Biosynthesis; Detoxification
Evidence in the reference record: computational

Summary (from the reference record of this pathway):
Protein prenylation is an important regulatory modification that can often affect the ability of proteins to interact with membranes or other proteins. Through a series of successive reactions, prenylated proteins typically end up with a C-terminal cysteine residue bearing a farnesylcysteine or geranylgeranylcysteine methyl ester. Therefore, during the process of prenylated protein degradation, S-(2E,6E)-farnesyl-L-cysteine or all-trans-geranylgeranylcysteine are typically released [PMID 17425716, 19969520]. The pathway depicted here shows a way that these isoprenylcysteine compounds can be recycled for further use in the cell while preventing the accumulation of potentially dangerous substances. For instance, free S-(2E,6E)-farnesyl-L-cysteine can cause problems for cells by acting as a competitive inhibitor of regulatory isoprenylcysteine methyltransferases (ICMTs) that modify prenylated proteins [PMID 19969520]. And, 2-trans,-6-trans-farnesol can be toxic at high levels [PMID 10938345]. Meanwhile, (2E,6E)-farnesyl diphosphate is an important compound used for protein prenylation, sterol biosynthesis, and sesquiterpene biosynthesis [PMID 10557276]. Although this pathway has been hypothesized to occur in Arabidopsis thaliana col and other important enzymatic activities associated with the pathway have been detected in Nicotiana tabacum and Ipomoea batatas, there is no direct evidence for all of the enzymes present in the pathway in any one species. It is also unclear what other species this pathway is likely to exist in. Given the widespread occurence of prenylated proteins and biosynthetic pathways that utilize (2E,6E)-farnesyl diphosphate in the plant kingdom, numerous plant species may use this pathway. However, there are alternative mechanisms for metabolizing S-(2E,6E)-farnesyl-L-cysteine and farnesylcysteine methyl esters that depend on the activity of flavin-dependent monooxygenases or cysteine Β-lyases shown to exist in pigs and rats [PMID 8199308, 2318851] which may also exist in some plants. Yeast also certainly generate farnesylated proteins [PMID 1917931], but the fate of S-(2E,6E)-farnesyl-L-cysteine and farnesylcysteine methyl esters in fungi is unknown. Currently, there is no evidence for the existence of this pathway in prokaryotes. Interestingly, blocks in early steps in this pathway can affect biological processes that depend on protein prenylation. For instance, abscisic acid (ABA)-mediated signaling in Arabidopsis thaliana col involves the targeted methylation of the farnesylcysteine residue on prenylated proteins via isoprenylcysteine methyltransferases (ICMTs). Normal ABA signaling is disrupted when mutants with lowered farnesylcysteine lyase activity have elevated levels of free S-(2E,6E)-farnesyl-L-cysteine that acts as a competitive inhibitor of ICMTs [PMID 17425716, 19969520].
